# Alanine, aspartate and glutamate metabolism - Ignisphaera aggregans
KEGG pathway iag00250
Organism: Ignisphaera aggregans (Prokaryotes > Archaea > Thermoproteota > Ignisphaera)
Derived from the reference map by orthology, which does not show that the pathway is active here.
Class: Metabolism > Amino acid metabolism

Reactions:
4-Aminobutanoate <=> Succinate semialdehyde. 4-Aminobutanoate + 2-Oxoglutarate <=> Succinate semialdehyde + L-Glutamate (R01648, EC 2.6.1.19). Catalysed by 4-aminobutyrate aminotransferase: Igag_0239.
L-Glutamate => L-Glutamine. ATP + L-Glutamate + Ammonia <=> ADP + Orthophosphate + L-Glutamine (R00253, EC 6.3.1.2). Catalysed by glutamine synthetase: Igag_0937.
L-Glutamine => Ammonia + L-Glutamate. L-Glutamine + H2O <=> L-Glutamate + Ammonia (R00256, EC 3.5.1.2, 6.3.5.5). Catalysed by carbamoyl-phosphate synthase large subunit: Igag_1740; carbamoyl-phosphate synthase small subunit: Igag_1741; phosphoribosylformylglycinamidine synthase subunit PurQ / glutaminase: Igag_0263.
L-Glutamine => Carbamoyl phosphate. 2 ATP + L-Glutamine + HCO3- + H2O <=> 2 ADP + Orthophosphate + L-Glutamate + Carbamoyl phosphate (R00575, EC 6.3.5.5). Catalysed by carbamoyl-phosphate synthase large subunit: Igag_1740; carbamoyl-phosphate synthase small subunit: Igag_1741.
L-Glutamine => D-Glucosamine 6-phosphate. L-Glutamine + D-Fructose 6-phosphate <=> L-Glutamate + D-Glucosamine 6-phosphate (R00768, EC 2.6.1.16). Catalysed by glutamine---fructose-6-phosphate transaminase (isomerizing): Igag_0485, Igag_1823.
L-Glutamine => 5-Phosphoribosylamine. 5-Phosphoribosylamine + Diphosphate + L-Glutamate <=> L-Glutamine + 5-Phospho-alpha-D-ribose 1-diphosphate + H2O (R01072, EC 2.4.2.14). Catalysed by amidophosphoribosyltransferase: Igag_0265, Igag_0266.
Pyruvate => L-Alanine. L-Alanine + NAD+ + H2O <=> Pyruvate + Ammonia + NADH + H+ (R00396, EC 1.4.1.1). Catalysed by alanine dehydrogenase: Igag_1121.
L-Aspartate <=> Oxaloacetate. L-Aspartate + 2-Oxoglutarate <=> Oxaloacetate + L-Glutamate (R00355, EC 2.6.1.1). Catalysed by aspartate aminotransferase: Igag_0379.
L-Asparagine => L-Aspartate. L-Asparagine + H2O <=> L-Aspartate + Ammonia (R00485, EC 3.5.1.1). Catalysed by L-asparaginase / beta-aspartyl-peptidase: Igag_0237.
L-Aspartate <=> L-Asparagine. ATP + L-Aspartate + L-Glutamine + H2O <=> AMP + Diphosphate + L-Asparagine + L-Glutamate (R00578, EC 6.3.5.4). Catalysed by asparagine synthase (glutamine-hydrolysing): Igag_0333.
L-Aspartate => N6-(1,2-Dicarboxyethyl)-AMP. GTP + IMP + L-Aspartate <=> GDP + Orthophosphate + N6-(1,2-Dicarboxyethyl)-AMP (R01135, EC 6.3.4.4). Catalysed by adenylosuccinate synthase: Igag_1691.
N6-(1,2-Dicarboxyethyl)-AMP => Fumarate. N6-(1,2-Dicarboxyethyl)-AMP <=> Fumarate + AMP (R01083, EC 4.3.2.2). Catalysed by adenylosuccinate lyase: Igag_0272.
L-Aspartate => N-Carbamoyl-L-aspartate. Carbamoyl phosphate + L-Aspartate <=> Orthophosphate + N-Carbamoyl-L-aspartate (R01397, EC 2.1.3.2). Catalysed by aspartate carbamoyltransferase catalytic subunit: Igag_1400; aspartate carbamoyltransferase regulatory subunit: Igag_1401.
L-Aspartate => N-(L-Arginino)succinate. ATP + L-Citrulline + L-Aspartate <=> AMP + Diphosphate + N-(L-Arginino)succinate (R01954, EC 6.3.4.5). Catalysed by argininosuccinate synthase: Igag_1743.
N-(L-Arginino)succinate => Fumarate. N-(L-Arginino)succinate <=> Fumarate + L-Arginine (R01086, EC 4.3.2.1). Catalysed by argininosuccinate lyase: Igag_1742.
